Protein biosynthesis > ribosome biogenesis > large ribosomal subunit (LSU) > LSU proteome > component RPL10a
Cardamine hirsuta, MapMan bin assignment (PLAZA 5.0)

Identifier: 17.1.2.1.10
Parent bin: Protein biosynthesis > ribosome biogenesis > large ribosomal subunit (LSU) > LSU proteome

Genes assigned to this bin (3):
- CARHR191090
- CARHR008240
- CARHR155630
